# Ubiquinone and other terpenoid-quinone biosynthesis - Sphingopyxis macrogoltabida 203
KEGG pathway smaz00130
Organism: Sphingopyxis macrogoltabida 203 (Prokaryotes > Bacteria > Alphaproteobacteria > Sphingopyxis)
Derived from the reference map by orthology, which does not show that the pathway is active here.
Class: Metabolism > Metabolism of cofactors and vitamins

Ubiquinone biosynthesis, prokaryotes, chorismate (+ polyprenyl-PP) => ubiquinol (module M00117, partly present):
1) Chorismate <=> 4-Hydroxybenzoate. Reaction R01302. No gene is listed for this step.
2) 4-Hydroxybenzoate + all-trans-Polyprenyl diphosphate => 4-Hydroxy-3-polyprenylbenzoate. all-trans-Polyprenyl diphosphate + 4-Hydroxybenzoate <=> 4-Hydroxy-3-polyprenylbenzoate + Diphosphate (R05000, EC 2.5.1.39). Catalysed by 4-hydroxybenzoate polyprenyltransferase: LH19_21150.
3) 4-Hydroxy-3-polyprenylbenzoate => 2-Polyprenylphenol. Reaction R04985. No gene is listed for this step.
4) 2-Polyprenylphenol => 2-Polyprenyl-6-hydroxyphenol. Reaction R08768. No gene is listed for this step.
5) 2-Polyprenyl-6-hydroxyphenol => 2-Polyprenyl-6-methoxyphenol. 2-Polyprenyl-6-hydroxyphenol + S-Adenosyl-L-methionine <=> 2-Polyprenyl-6-methoxyphenol + S-Adenosyl-L-homocysteine (R08769, EC 2.1.1.222). Catalysed by 2-polyprenyl-6-hydroxyphenyl methylase / 3-demethylubiquinone-9 3-methyltransferase: LH19_04585.
6) 2-Polyprenyl-6-methoxyphenol => 2-Methoxy-6-all-trans-polyprenyl-1,4-benzoquinol. 2-Polyprenyl-6-methoxyphenol + Oxygen <=> 2-Methoxy-6-all-trans-polyprenyl-1,4-benzoquinol + H2O (R12658, EC 1.14.13.-). Catalysed by 2-octaprenyl-6-methoxyphenol hydroxylase: LH19_22620.
7) 2-Methoxy-6-all-trans-polyprenyl-1,4-benzoquinol => 5-Methoxy-2-methyl-3-(all-trans-polyprenyl)benzene-1,4-diol. S-Adenosyl-L-methionine + 2-Methoxy-6-all-trans-polyprenyl-1,4-benzoquinol <=> S-Adenosyl-L-homocysteine + 5-Methoxy-2-methyl-3-(all-trans-polyprenyl)benzene-1,4-diol (R09737, EC 2.1.1.201). Catalysed by demethylmenaquinone methyltransferase / 2-methoxy-6-polyprenyl-1,4-benzoquinol methylase: ubiE (LH19_25545).
8) 5-Methoxy-2-methyl-3-(all-trans-polyprenyl)benzene-1,4-diol => 3-Demethylubiquinol. 5-Methoxy-2-methyl-3-(all-trans-polyprenyl)benzene-1,4-diol + Reduced acceptor + Oxygen <=> 3-Demethylubiquinol + Acceptor + H2O (R12067, EC 1.14.99.60). Catalysed by 3-demethoxyubiquinol 3-hydroxylase: LH19_19705.
9) 3-Demethylubiquinol => Ubiquinol. S-Adenosyl-L-methionine + 3-Demethylubiquinol <=> S-Adenosyl-L-homocysteine + Ubiquinol (R12657, EC 2.1.1.64). Catalysed by 2-polyprenyl-6-hydroxyphenyl methylase / 3-demethylubiquinone-9 3-methyltransferase: LH19_04585.

Further reactions:
- Demethylmenaquinol => Menaquinol. Demethylmenaquinol + S-Adenosyl-L-methionine <=> Menaquinol + S-Adenosyl-L-homocysteine (R09736, EC 2.1.1.163). Catalysed by demethylmenaquinone methyltransferase / 2-methoxy-6-polyprenyl-1,4-benzoquinol methylase: ubiE.
- Links 2-Polyprenyl-3-methyl-6-methoxy-1,4-benzoquinone and 2-Polyprenyl-3-methyl-5-hydroxy-6-methoxy-1,4-benzoquinone. 2-Polyprenyl-3-methyl-6-methoxy-1,4-benzoquinone + Reduced acceptor + Oxygen <=> 2-Polyprenyl-3-methyl-5-hydroxy-6-methoxy-1,4-benzoquinone + Acceptor + H2O (R08775, EC 1.14.13.-). Catalysed by 3-demethoxyubiquinol 3-hydroxylase: LH19_19705.
- 3-(4-Hydroxyphenyl)pyruvate => Homogentisate. 3-(4-Hydroxyphenyl)pyruvate + Oxygen <=> Homogentisate + CO2 (R02521, EC 1.13.11.27). Catalysed by 4-hydroxyphenylpyruvate dioxygenase: LH19_00415.
- 2-Polyprenyl-6-methoxyphenol + Oxygen <=> 2-Polyprenyl-6-methoxy-1,4-benzoquinone + H2O (R08773, EC 1.14.13.-). Catalysed by 2-octaprenyl-6-methoxyphenol hydroxylase: LH19_22620.
- 2-Polyprenyl-6-methoxy-1,4-benzoquinone + S-Adenosyl-L-methionine <=> 2-Polyprenyl-3-methyl-6-methoxy-1,4-benzoquinone + S-Adenosyl-L-homocysteine (R08774). Catalysed by demethylmenaquinone methyltransferase / 2-methoxy-6-polyprenyl-1,4-benzoquinol methylase: ubiE.
